One subsystem of EMBL GEMs Lysobacter arseniciresistens ZS79, a genome-scale metabolic model of Lysobacter arseniciresistens ZS79: 24 reactions and 17 genes.
The model file names no subsystems; reactions are grouped by the subsystem or pathway that their identifiers have in BiGG, VMH, KEGG or MetaCyc, so a group may be only a fragment of its pathway.

- D-Arabinose 5-phosphate + H2O + Phosphoenolpyruvate -> 3-Deoxy-D-manno-octulosonate 8-phosphate + Phosphate in the cytosol. 3-deoxy -D-manno-octulosonic -acid 8-phosphate synthase (EC 2.5.1.55), encoded by WP_036208801.1.
- H2O + 3-Deoxy-D-manno-octulosonate 8-phosphate -> 3-Deoxy-D-manno-2-octulosonate + Phosphate in the cytosol. 3-deoxy-manno-octulosonate-8-phosphatase (EC 3.1.3.45), encoded by WP_052101276.1.
- CTP + 3-Deoxy-D-manno-2-octulosonate -> CMP-3-deoxy-D-manno-octulosonate + Diphosphate in the cytosol. 3-deoxy-manno-octulosonate cytidylyltransferase (EC 2.7.7.38), encoded by WP_036206244.1.
- CMP-3-deoxy-D-manno-octulosonate + 2,3,2'3'-Tetrakis(beta-hydroxymyristoyl)-D-glucosaminyl-1,6-beta-D-glucosamine 1,4'-bisphosphate -> CMP + H+ + KDO-lipid IV(A) in the cytosol. 3-deoxy-D-manno-octulosonic acid transferase (EC 2.4.99.12), encoded by WP_036210788.1.
- CMP-3-deoxy-D-manno-octulosonate + KDO-lipid IV(A) -> CMP + H+ + KDO(2)-lipid IV(A) in the cytosol. 3-deoxy-D-manno-octulosonic acid transferase (EC 2.4.99.13), encoded by WP_036210788.1.
- Dodecanoyl-ACP (n-C12:0ACP) + KDO(2)-lipid IV(A) -> Acyl carrier protein + KDO(2)-lipid IV(A) with laurate in the cytosol. Endotoxin Synthesis (lauroyl transferase) (EC 2.3.1.241), encoded by WP_036210784.1 or WP_036212245.1.
- (R)-3-Hydroxytetradecanoyl-[acyl-carrier protein] + UDP-N-acetyl-D-glucosamine <-> Acyl carrier protein + UDP-3-O-(3-hydroxytetradecanoyl)-N-acetylglucosamine in the cytosol. UDP-N-acetylglucosamine acyltransferase (EC 2.3.1.129), encoded by WP_036208339.1 or (WP_036111977.1 and WP_036208339.1).
- H2O + UDP-3-O-(3-hydroxytetradecanoyl)-N-acetylglucosamine -> Acetate + UDP-3-O-(3-hydroxytetradecanoyl)-D-glucosamine in the cytosol. UDP-3-O-acetylglucosamine deacetylase (EC 3.5.1.108), encoded by WP_036210215.1.
- (R)-3-Hydroxytetradecanoyl-[acyl-carrier protein] + UDP-3-O-(3-hydroxytetradecanoyl)-D-glucosamine -> Acyl carrier protein + H+ + UDP-2,3-bis(3-hydroxytetradecanoyl)glucosamine in the cytosol. UDP-3-O-(3-hydroxymyristoyl)glucosamine acyltransferase (EC 2.3.1.191), encoded by WP_036208333.1.
- 2,3-Bis(3-hydroxytetradecanoyl)-beta-D-glucosaminyl 1-phosphate + UDP-2,3-bis(3-hydroxytetradecanoyl)glucosamine -> H+ + Lipid A Disaccharide + UDP in the cytosol. Lipid A disaccaride synthase (EC 2.4.1.182), encoded by WP_081974694.1.
- ATP + Lipid A Disaccharide -> ADP + H+ + 2,3,2'3'-Tetrakis(beta-hydroxymyristoyl)-D-glucosaminyl-1,6-beta-D-glucosamine 1,4'-bisphosphate in the cytosol. Tetraacyldisaccharide 4'kinase (EC 2.7.1.130), encoded by WP_052100838.1.
- H2O + UDP-2,3-bis(3-hydroxytetradecanoyl)glucosamine -> 2 H+ + 2,3-Bis(3-hydroxytetradecanoyl)-beta-D-glucosaminyl 1-phosphate + UMP in the cytosol. UDP-sugar hydrolase (EC 3.6.1.54), encoded by WP_036207565.1 or WP_036208653.1.
- KDO(2)-lipid IV(A) with laurate + Myristoyl-ACP (n-C14:0ACP) -> Acyl carrier protein + KDO(2)-lipid (A) in the cytosol. Endotoxin Synthesis (myristoyl transferase) (EC 2.3.1.243), no gene assigned.
- ATP [cytosol] + H2O [cytosol] + KDO(2)-lipid (A) [cytosol] -> ADP [cytosol] + H+ [cytosol] + Phosphate [cytosol] + KDO(2)-lipid (A) [periplasm]. Lipid A transport via ABC system (periplasm), encoded by WP_036206248.1 or WP_036207255.1.
- KDO(2)-lipid (A) + Phosphatidylethanolamine (dihexadec-9enoyl, n-C16:1) -> 1,2-Diacyl-sn-glycerol (dihexadec-9-enoyl, n-C16:1) + Phosphoethanolamine KDO(2)-lipid (A) in the periplasm. Phosphoethanolamine transferase (c-C16:1), encoded by WP_036207077.1.
- Phosphoethanolamine KDO(2)-lipid (A) [periplasm] -> Phosphoethanolamine KDO(2)-lipid (A) [extracellular space]. Phosphoethanolamine lipid A transport via vector (periplasm to extracellular), no gene assigned.
- Cis-hexadec-9-enoyl-[acyl-carrier protein] (n-C16:1) + KDO(2)-lipid IV(A) -> Acyl carrier protein + KDO(2)-lipid IV(A) with palmitoleoyl in the cytosol. Endotoxin Synthesis (palmitoleoyl ACP), encoded by WP_036210784.1.
- KDO(2)-lipid IV(A) with palmitoleoyl + Myristoyl-ACP (n-C14:0ACP) -> Acyl carrier protein + Cold adapted KDO(2)-lipid (A) in the cytosol. Endotoxin Synthesis (myristoyl transferase), no gene assigned.
- ATP [cytosol] + H2O [cytosol] + Cold adapted KDO(2)-lipid (A) [cytosol] -> ADP [cytosol] + H+ [cytosol] + Phosphate [cytosol] + Cold adapted KDO(2)-lipid (A) [periplasm]. Lipid (cold) A transport via ABC system (periplasm), encoded by WP_036206248.1.
- Cold adapted KDO(2)-lipid (A) [periplasm] -> Cold adapted KDO(2)-lipid (A) [extracellular space]. Cold lipid A transport via vector (periplasm to extracellular), no gene assigned.
- Undecaprenyl phosphate + UDPgalactose -> UMP + Undecaprenyl-diphosphate-galactose in the cytosol. Galactosyltransferase LPS O antigen biosynthesis, no gene assigned.
- DTDP-L-rhamnose + Undecaprenyl-diphosphate-galactose -> DTDP + H+ + Undecaprenyl-diphosphate-galactose-rhamnose in the cytosol. Rhamnosyl transferase LPS O antigen biosynthesis, no gene assigned.
- GDP-D-mannose + Undecaprenyl-diphosphate-galactose-rhamnose -> GDP + H+ + Undecaprenyl-diphosphate-galactose-rhamnose-mannose in the cytosol. Mannosyl transferase LPS O antigen biosynthesis, no gene assigned.
- Undecaprenyl-diphosphate-galactose-rhamnose-mannose + CDP-abequose -> CDP + H+ + Undecaprenyl diphosphate galactose-rhamnose-mannose-abequose in the cytosol. Abequosyl transferase LPS O antigen biosynthesis, no gene assigned.

Subsystem: Lipopolysaccharide Biosynthesis / Recycling